Mycobactin biosynthesis in Streptomyces noursei

Class: Siderophore biosynthesis. Proteins placed by automatic annotation (unreviewed entries).

Other members. Genes: AOB60_31930 (A0A2N8PC45), AOB60_13775 (A0A2N8PKX6)
